# Monobactam biosynthesis - Corynebacterium comes
KEGG pathway ccoe00261
Organism: Corynebacterium comes (Prokaryotes > Bacteria > Actinomycetota > Corynebacterium)
Projected from a reference pathway through KEGG orthologs, so not all of it need apply to this organism.
Class: Metabolism > Biosynthesis of other secondary metabolites

Reactions:
  L-Aspartate => 4-Phospho-L-aspartate. ATP + L-Aspartate <=> ADP + 4-Phospho-L-aspartate (R00480, EC 2.7.2.4). Catalysed by aspartate kinase: lysC (CETAM_01360).
  Sulfate => Adenylyl sulfate. ATP + Sulfate <=> Diphosphate + Adenylyl sulfate (R00529, EC 2.7.7.4). Catalysed by sulfate adenylyltransferase subunit 1: cysNC (CETAM_12165); sulfate adenylyltransferase subunit 2: cysD (CETAM_12170).
  Pyruvate + L-Aspartate 4-semialdehyde => (2S,4S)-4-Hydroxy-2,3,4,5-tetrahydrodipicolinate. L-Aspartate 4-semialdehyde + Pyruvate <=> (2S,4S)-4-Hydroxy-2,3,4,5-tetrahydrodipicolinate + H2O (R10147, EC 4.3.3.7). Catalysed by 4-hydroxy-tetrahydrodipicolinate synthase: dapA (CETAM_07990).
  (2S,4S)-4-Hydroxy-2,3,4,5-tetrahydrodipicolinate => 2,3,4,5-Tetrahydrodipicolinate. 2,3,4,5-Tetrahydrodipicolinate + NAD+ + H2O <=> (2S,4S)-4-Hydroxy-2,3,4,5-tetrahydrodipicolinate + NADH + H+ (R04198, EC 1.17.1.8). Catalysed by 4-hydroxy-tetrahydrodipicolinate reductase: dapB (CETAM_08000).
  (2S,4S)-4-Hydroxy-2,3,4,5-tetrahydrodipicolinate => 2,3,4,5-Tetrahydrodipicolinate. 2,3,4,5-Tetrahydrodipicolinate + NADP+ + H2O <=> (2S,4S)-4-Hydroxy-2,3,4,5-tetrahydrodipicolinate + NADPH + H+ (R04199, EC 1.17.1.8). Catalysed by 4-hydroxy-tetrahydrodipicolinate reductase: dapB.

Other genes on the map:
  asd (CETAM_01365): Aspartate-semialdehyde dehydrogenase [K00133; EC 1.2.1.11]
